Organism: Nitrosospira briensis. Proteins placed by automatic annotation (unreviewed entries).

Sub-pathway: 5-phospho-alpha-D-ribose 1-diphosphate from D-ribose 5-phosphate (route I)
Step 1 of 1: ribose-phosphate diphosphokinase (EC 2.7.6.1). Genes: prs (SAMN05216386_1286, A0A1I5AAP0)
  D-ribose 5-phosphate + ATP = 5-phospho-alpha-D-ribose 1-diphosphate + AMP + H(+) [RHEA:15609]

Pathway: 5-phospho-alpha-D-ribose 1-diphosphate biosynthesis (metabolic intermediate biosynthesis) in Nitrosospira briensis.
